Pathway: Pentose phosphate pathway - Corynebacterium pseudodiphtheriticum
KEGG pathway cpsp00030
Organism: Corynebacterium pseudodiphtheriticum (Prokaryotes > Bacteria > Actinomycetota > Corynebacterium)
The steps and any description are KEGG's general ones. This genome's genes are matched to them by orthology.
Only part of this genome's gene assignments is listed here.
Class: Metabolism > Carbohydrate metabolism

Pentose phosphate pathway, oxidative phase, glucose-6P => ribulose-5P (module M00006, complete in this genome):
1) beta-D-Glucose 6-phosphate => D-Glucono-1,5-lactone 6-phosphate. beta-D-Glucose 6-phosphate + NADP+ <=> D-Glucono-1,5-lactone 6-phosphate + NADPH + H+ (R02736, EC 1.1.1.363, 1.1.1.49). Catalysed by glucose-6-phosphate 1-dehydrogenase: zwf (L9H27_05555). Alternatively: beta-D-Glucose 6-phosphate + NAD+ <=> D-Glucono-1,5-lactone 6-phosphate + NADH + H+ (R10907, EC 1.1.1.363). Catalysed by glucose-6-phosphate 1-dehydrogenase: zwf.
2) D-Glucono-1,5-lactone 6-phosphate => 6-Phospho-D-gluconate. D-Glucono-1,5-lactone 6-phosphate + H2O <=> 6-Phospho-D-gluconate (R02035, EC 3.1.1.31). Catalysed by 6-phosphogluconolactonase: pgl (L9H27_05565).
3) 6-Phospho-D-gluconate => D-Ribulose 5-phosphate. 6-Phospho-D-gluconate + NADP+ <=> D-Ribulose 5-phosphate + CO2 + NADPH + H+ (R01528, EC 1.1.1.44). Catalysed by 6-phosphogluconate dehydrogenase: gndA (L9H27_05190). Alternatively: 6-Phospho-D-gluconate + NAD+ <=> D-Ribulose 5-phosphate + CO2 + NADH + H+ (R10221, EC 1.1.1.343). Catalysed by 6-phosphogluconate dehydrogenase: gndA.

Pentose phosphate pathway (Pentose phosphate cycle) (module M00004, partly present):
1) beta-D-Glucose 6-phosphate => D-Glucono-1,5-lactone 6-phosphate. Reaction R02736 (zwf), as in step 1 of module M00006. Alternatively: Reaction R10907 (zwf), as in step 1 of module M00006.
2) D-Glucono-1,5-lactone 6-phosphate => 6-Phospho-D-gluconate. Reaction R02035 (pgl), as in step 2 of module M00006.
3) 6-Phospho-D-gluconate => D-Ribulose 5-phosphate. Reaction R01528 (gndA), as in step 3 of module M00006. Alternatively: Reaction R10221 (gndA), as in step 3 of module M00006.
4) D-Ribulose 5-phosphate <=> D-Xylulose 5-phosphate (R01529, EC 5.1.3.1). Catalysed by ribulose-phosphate 3-epimerase: rpe (L9H27_05635).
5) From the product of step 3: D-Ribulose 5-phosphate <=> D-Ribose 5-phosphate. D-Ribose 5-phosphate <=> D-Ribulose 5-phosphate (R01056, EC 5.3.1.6). Catalysed by ribose 5-phosphate isomerase B: L9H27_02585.
6) D-Ribose 5-phosphate + D-Xylulose 5-phosphate <=> Sedoheptulose 7-phosphate + D-Glyceraldehyde 3-phosphate. Reaction R01641.
7) Sedoheptulose 7-phosphate + D-Glyceraldehyde 3-phosphate <=> D-Erythrose 4-phosphate + D-Fructose 6-phosphate (R08575, EC 2.2.1.2). Catalysed by transaldolase: tal (L9H27_05550).
8) D-Erythrose 4-phosphate + D-Xylulose 5-phosphate <=> D-Fructose 6-phosphate + D-Glyceraldehyde 3-phosphate. Reaction R01067.
9) D-Fructose 6-phosphate <=> alpha-D-Glucose 6-phosphate. alpha-D-Glucose 6-phosphate <=> D-Fructose 6-phosphate (R13199, EC 5.3.1.9). Catalysed by glucose-6-phosphate isomerase: pgi (L9H27_03390).
10) alpha-D-Glucose 6-phosphate <=> beta-D-Glucose 6-phosphate (R02739, EC 5.3.1.9). Catalysed by glucose-6-phosphate isomerase: pgi.

Formaldehyde assimilation, ribulose monophosphate pathway (module M00345, partly present):
1) D-Ribulose 5-phosphate + Formaldehyde <=> D-arabino-Hex-3-ulose 6-phosphate. Reaction R05338.
2) D-arabino-Hex-3-ulose 6-phosphate <=> D-Fructose 6-phosphate. Reaction R05339.
3) D-Fructose 6-phosphate => D-Fructose 1,6-bisphosphate. ATP + D-Fructose 6-phosphate <=> ADP + D-Fructose 1,6-bisphosphate (R00756, EC 2.7.1.11). Catalysed by ATP-dependent phosphofructokinase / diphosphate-dependent phosphofructokinase: L9H27_04525.
4) D-Fructose 1,6-bisphosphate <=> D-Glyceraldehyde 3-phosphate. D-Fructose 1,6-bisphosphate <=> Glycerone phosphate + D-Glyceraldehyde 3-phosphate (R01068, EC 4.1.2.13). Catalysed by fructose-bisphosphate aldolase, class II: fbaA (L9H27_01540).

Further reactions:
- D-Ribose 5-phosphate <=> 5-Phospho-alpha-D-ribose 1-diphosphate. ATP + D-Ribose 5-phosphate <=> AMP + 5-Phospho-alpha-D-ribose 1-diphosphate (R01049, EC 2.7.6.1). Catalysed by ribose-phosphate pyrophosphokinase: L9H27_03760.
- D-Fructose 6-phosphate <=> D-Fructose 1,6-bisphosphate. Diphosphate + D-Fructose 6-phosphate <=> Orthophosphate + D-Fructose 1,6-bisphosphate (R00764, EC 2.7.1.90). Catalysed by ATP-dependent phosphofructokinase / diphosphate-dependent phosphofructokinase: L9H27_04525.
- D-Fructose 1,6-bisphosphate => D-Fructose 6-phosphate. D-Fructose 1,6-bisphosphate + H2O <=> D-Fructose 6-phosphate + Orthophosphate (R00762, EC 3.1.3.11). Catalysed by fructose-1,6-bisphosphatase II: glpX (L9H27_03980).
- alpha-D-Glucose 6-phosphate <=> beta-D-Fructose 6-phosphate (R02740, EC 5.3.1.9). Catalysed by glucose-6-phosphate isomerase: pgi.
- D-Gluconic acid => 6-Phospho-D-gluconate. ATP + D-Gluconic acid <=> ADP + 6-Phospho-D-gluconate (R01737, EC 2.7.1.12). Catalysed by gluconokinase: L9H27_08160.

Modules complete in this genome:
- PRPP biosynthesis, ribose-5P => PRPP (M00005)
- Pentose phosphate pathway, oxidative phase, glucose-6P => ribulose-5P (M00006)
